Underwater shoot and internode elongation

Organism: Jatropha curcas
Source: Plant Reactome R-JCU-9030908; GO: response to water (GO:0009415)

Inferred computationally, by protein orthology, from the curated rice pathway; names of forms and residue numbers follow that pathway's proteins.

Parent pathway: Response to submergence

Steps (the source gives no order):

Step 1: Binding of IPA1 and TBA1
Reaction: Homologues of IPA1 (SPL14) → TB1:IPA1 (SPL14)
Location: nucleoplasm
Where:
  Homologues of IPA1 (SPL14) = any of JcCA0270011.10, JcCA0028191.10, JcCB0155711.10
  TB1:IPA1 (SPL14) = complex of Homologues of IPA1 (SPL14)

Step 2: Binding of SUB1C and SAB22
Reaction: Homologues of SUB1C + Homologues of SAB22 → SUB1C:SAB22
Location: nucleoplasm
Where:
  Homologues of SUB1C = any of JcCB0156631.10, JcCA0012011.10, JcCB0248161.10, JcCA0045351.10, JcCB0020561.10, JcCB0011201.20
  Homologues of SAB22 = any of JcCB0627221.10, JcCB0450571.10, JcCB0544161.10, JcCB0425521.10
  SUB1C:SAB22 = complex of Homologues of SUB1C, Homologues of SAB22

Genes (13): JcCA0012011.10, JcCA0028191.10, JcCA0045351.10, JcCA0270011.10, JcCB0011201.20, JcCB0020561.10, JcCB0155711.10, JcCB0156631.10, JcCB0248161.10, JcCB0425521.10, JcCB0450571.10, JcCB0544161.10, JcCB0627221.10